Organism: Mesorhizobium prunaredense. Proteins placed by automatic annotation (unreviewed entries).

Sub-pathway: IMP from 5-formamido-1-(5-phospho-D-ribosyl)imidazole-4-carboxamide
Step 1 of 1: IMP cyclohydrolase (EC 3.5.4.10); phosphoribosylaminoimidazolecarboxamide formyltransferase (EC 2.1.2.3). Genes: purH (BQ8794_40126, A0A1R3VE32)
  IMP + H2O = 5-formamido-1-(5-phospho-D-ribosyl)imidazole-4-carboxamide [RHEA:18445]
  (6R)-10-formyltetrahydrofolate + 5-amino-1-(5-phospho-beta-D-ribosyl)imidazole-4-carboxamide = 5-formamido-1-(5-phospho-D-ribosyl)imidazole-4-carboxamide + (6S)-5,6,7,8-tetrahydrofolate [RHEA:22192]

Sub-pathway: N(1)-(5-phospho-D-ribosyl)glycinamide from 5-phospho-alpha-D-ribose 1-diphosphate
Step 1 of 2: amidophosphoribosyltransferase (EC 2.4.2.14). Genes: purF (BQ8794_60021, A0A1R3VFM0)
  5-phospho-beta-D-ribosylamine + L-glutamate + diphosphate = 5-phospho-alpha-D-ribose 1-diphosphate + L-glutamine + H2O [RHEA:14905]
Step 2 of 2: phosphoribosylamine--glycine ligase (EC 6.3.4.13). Genes: purD (BQ8794_50392, A0A1R3VIP3)
  5-phospho-beta-D-ribosylamine + glycine + ATP = N(1)-(5-phospho-beta-D-ribosyl)glycinamide + ADP + phosphate + H(+) [RHEA:17453]

Sub-pathway: N(2)-formyl-N(1)-(5-phospho-D-ribosyl)glycinamide from N(1)-(5-phospho-D-ribosyl)glycinamide (10-formyl THF route)
Step 1 of 1: phosphoribosylglycinamide formyltransferase 1 (EC 2.1.2.2). Genes: purN (BQ8794_160058, A0A1R3V3H5)
  N(1)-(5-phospho-beta-D-ribosyl)glycinamide + (6R)-10-formyltetrahydrofolate = N(2)-formyl-N(1)-(5-phospho-beta-D-ribosyl)glycinamide + (6S)-5,6,7,8-tetrahydrofolate + H(+) [RHEA:15053]

Sub-pathway: 5-amino-1-(5-phospho-D-ribosyl)imidazole from N(2)-formyl-N(1)-(5-phospho-D-ribosyl)glycinamide
Step 1 of 2: phosphoribosylformylglycinamidine synthase (EC 6.3.5.3). Genes: purS (BQ8794_10083, A0A1R3UYJ7), purL (BQ8794_10090, A0A1R3UYK6)
  N(2)-formyl-N(1)-(5-phospho-beta-D-ribosyl)glycinamide + L-glutamine + ATP + H2O = 2-formamido-N(1)-(5-O-phospho-beta-D-ribosyl)acetamidine + L-glutamate + ADP + phosphate + H(+) [RHEA:17129]
Step 1 of 2: phosphoribosylformylglycinamidine synthase (EC 6.3.5.3); glutaminase (EC 3.5.1.2). Genes: purQ (BQ8794_10085, A0A1R3UYQ4)
  N(2)-formyl-N(1)-(5-phospho-beta-D-ribosyl)glycinamide + L-glutamine + ATP + H2O = 2-formamido-N(1)-(5-O-phospho-beta-D-ribosyl)acetamidine + L-glutamate + ADP + phosphate + H(+) [RHEA:17129]
  L-glutamine + H2O = L-glutamate + NH4(+) [RHEA:15889]
Step 2 of 2: phosphoribosylformylglycinamidine cyclo-ligase (EC 6.3.3.1). Genes: purM (BQ8794_160059, A0A1R3V7W7)
  2-formamido-N(1)-(5-O-phospho-beta-D-ribosyl)acetamidine + ATP = 5-amino-1-(5-phospho-beta-D-ribosyl)imidazole + ADP + phosphate + H(+) [RHEA:23032]

Sub-pathway: 5-amino-1-(5-phospho-D-ribosyl)imidazole-4-carboxylate from 5-amino-1-(5-phospho-D-ribosyl)imidazole (N5-CAIR route)
Step 1 of 2: 5-(carboxyamino)imidazole ribonucleotide synthase (EC 6.3.4.18). Genes: purK (BQ8794_300004, A0A1R3VB31)
  5-amino-1-(5-phospho-beta-D-ribosyl)imidazole + hydrogencarbonate + ATP = 5-carboxyamino-1-(5-phospho-D-ribosyl)imidazole + ADP + phosphate + 2 H(+) [RHEA:19317]
Step 2 of 2: 5-(carboxyamino)imidazole ribonucleotide mutase (EC 5.4.99.18). Genes: purE (BQ8794_300005, A0A1R3VB35)
  5-carboxyamino-1-(5-phospho-D-ribosyl)imidazole + H(+) = 5-amino-1-(5-phospho-D-ribosyl)imidazole-4-carboxylate [RHEA:13193]

Sub-pathway: 5-amino-1-(5-phospho-D-ribosyl)imidazole-4-carboxamide from 5-amino-1-(5-phospho-D-ribosyl)imidazole-4-carboxylate
Step 1 of 2: phosphoribosylaminoimidazolesuccinocarboxamide synthase (EC 6.3.2.6). Genes: purC (BQ8794_10082, A0A1R3V1Y8)
  5-amino-1-(5-phospho-D-ribosyl)imidazole-4-carboxylate + L-aspartate + ATP = (2S)-2-[5-amino-1-(5-phospho-beta-D-ribosyl)imidazole-4-carboxamido]succinate + ADP + phosphate + 2 H(+) [RHEA:22628]
Step 2 of 2: adenylosuccinate lyase (EC 4.3.2.2). Genes: purB (BQ8794_10077, A0A1R3UYK7)
  N(6)-(1,2-dicarboxyethyl)-AMP = fumarate + AMP [RHEA:16853]
  (2S)-2-[5-amino-1-(5-phospho-beta-D-ribosyl)imidazole-4-carboxamido]succinate = 5-amino-1-(5-phospho-beta-D-ribosyl)imidazole-4-carboxamide + fumarate [RHEA:23920]

Pathway: IMP biosynthesis via de novo pathway (purine metabolism) in Mesorhizobium prunaredense.
